One subsystem of EMBL GEMs Herbaspirillum autotrophicum IAM 14942, a genome-scale metabolic model of Herbaspirillum autotrophicum IAM 14942: 6 reactions and 5 genes.
The model file names no subsystems; reactions are grouped by the subsystem or pathway that their identifiers have in BiGG, VMH, KEGG or MetaCyc, so a group may be only a fragment of its pathway.

1. Acetyl CoA C acyltransferase  decanoyl CoA, EC 2.3.1.16
   Acetyl-CoA + Decanoyl CoA <=> 3-Oxododecanoyl-CoA + CoA  (cytosol)
   Genes: WP_050461610.1

2. Acetyl CoA C acyltransferase  dodecanoyl CoA
   Acetyl-CoA + Dodecanoyl CoA n C120CoA <=> 3-Oxotetradecanoyl-CoA + CoA  (cytosol)
   Genes: WP_050461610.1

3. Acyl CoA dehydrogenase  2 methylbutnoyl CoA, EC 1.3.99.2
   O2 + 2 2-Methylbutanoyl-CoA => 2 H2O + 2 Trans-2-Methylbut-2-enoyl-CoA  (cytosol)
   Genes: WP_050460781.1 or WP_083438788.1

4. Acyl CoA dehydrogenase  decanoyl CoA, EC 1.1.1, 1.3.99.3
   NAD+ + Decanoyl CoA <=> Trans-Dec-2-enoyl-CoA + H+ + NADH  (cytosol)
   Genes: WP_050460650.1 or WP_050460781.1

5. Acyl CoA dehydrogenase  dodecanoyl CoA
   NAD+ + Dodecanoyl CoA n C120CoA <=> H+ + NADH + Trans Dodec 2 enoyl CoA  (cytosol)
   Genes: WP_050460650.1 or WP_050460781.1

6. 3 hydroxyacyl CoA dehydrogenase
   NAD+ + 3-Hydroxy-2-methylpropanoate => H+ + NADH + S Methylmalonate semialdehyde  (cytosol)
   Genes: WP_050461611.1

Subsystem: Lipids